A KEGG organism pathway
Organism: Haliotis rubra (blacklip abalone) (Eukaryotes > Animals > other Protostomes > Mollusks)
Derived from the reference map by orthology, which does not show that the pathway is active here.

## Reaction sequence 1
Step 1: Ammonia => Carbamoyl phosphate. 2 ATP + Ammonia + CO2 + H2O <=> 2 ADP + Orthophosphate + Carbamoyl phosphate (R00149, EC 6.3.4.16). Catalysed by carbamoyl-phosphate synthase (ammonia): 124262534.
Step 2: Carbamoyl phosphate + L-Ornithine => L-Citrulline. Carbamoyl phosphate + L-Ornithine <=> Orthophosphate + L-Citrulline (R01398, EC 2.1.3.3). Catalysed by ornithine carbamoyltransferase: 124263161.
Step 3: L-Citrulline + L-Aspartate => N-(L-Arginino)succinate. ATP + L-Citrulline + L-Aspartate <=> AMP + Diphosphate + N-(L-Arginino)succinate (R01954, EC 6.3.4.5). Catalysed by argininosuccinate synthase: 124257835.
Step 4: N-(L-Arginino)succinate => L-Arginine + Fumarate. N-(L-Arginino)succinate <=> Fumarate + L-Arginine (R01086, EC 4.3.2.1). Catalysed by argininosuccinate lyase: 124258957.
Step 5: L-Arginine => L-Ornithine + Urea. L-Arginine + H2O <=> L-Ornithine + Urea (R00551, EC 3.5.3.1). Catalysed by arginase: 124280061.

## Reaction sequence 2 (genes listed for only part of it)
Step 1: Ammonia => L-Glutamine. ATP + L-Glutamate + Ammonia <=> ADP + Orthophosphate + L-Glutamine (R00253, EC 6.3.1.2). Catalysed by glutamine synthetase: 124264490, 124265537, 124265538.
Step 2: L-Glutamine => Carbamoyl phosphate. 2 ATP + L-Glutamine + HCO3- + H2O <=> 2 ADP + Orthophosphate + L-Glutamate + Carbamoyl phosphate (R00575, EC 6.3.5.5). Catalysed by carbamoyl-phosphate synthase / aspartate carbamoyltransferase / dihydroorotase: 124262101.
Step 3: Carbamoyl phosphate => L-Citrulline. Reaction R01398 (124263161), as in step 2 of reaction sequence 1.
Step 4: L-Citrulline => N-(L-Arginino)succinate. Reaction R01954 (124257835), as in step 3 of reaction sequence 1.
Step 5: N-(L-Arginino)succinate => L-Arginine. Reaction R01086 (124258957), as in step 4 of reaction sequence 1.
Step 6: L-Arginine => CO2 + Ammonia. Reaction R13308. No gene is listed for this step.

## Further reactions
* L-Glutamate => N-Acetyl-L-glutamate. Acetyl-CoA + L-Glutamate <=> CoA + N-Acetyl-L-glutamate (R00259, EC 2.3.1.1). Catalysed by N-acetylglutamate synthase: 124271426.
* N-Acetylornithine => L-Ornithine. N-Acetylornithine + H2O <=> Acetate + L-Ornithine (R00669, EC 3.5.1.14). Catalysed by aminoacylase: 124289903, 124289905.
* L-Glutamate <=> Ammonia. L-Glutamate + NAD+ + H2O <=> 2-Oxoglutarate + Ammonia + NADH + H+ (R00243, EC 1.4.1.3). Catalysed by glutamate dehydrogenase (NAD(P)+): 124291810.
* L-Glutamate <=> Ammonia. L-Glutamate + NADP+ + H2O <=> 2-Oxoglutarate + Ammonia + NADPH + H+ (R00248, EC 1.4.1.3). Catalysed by glutamate dehydrogenase (NAD(P)+): 124291810.
* L-Arginine <=> L-Citrulline. 2 L-Arginine + 4 Oxygen + 3 NADPH + 3 H+ <=> 2 Nitric oxide + 2 L-Citrulline + 3 NADP+ + 4 H2O (R00557, EC 1.14.13.39). Catalysed by nitric-oxide synthase, brain: 124275692, 124278491, 124254027, 124254028.
* L-Glutamine => Ammonia. L-Glutamine + H2O <=> L-Glutamate + Ammonia (R00256, EC 3.5.1.2, 6.3.5.5). Catalysed by glutaminase: 124258999; carbamoyl-phosphate synthase / aspartate carbamoyltransferase / dihydroorotase: 124262101.
* 2-Oxoglutarate => L-Glutamate. L-Alanine + 2-Oxoglutarate <=> Pyruvate + L-Glutamate (R00258, EC 2.6.1.2). Catalysed by alanine transaminase: 124278342, 124272537, 124272538.
* 2-Oxoglutarate => L-Glutamate. L-Aspartate + 2-Oxoglutarate <=> Oxaloacetate + L-Glutamate (R00355, EC 2.6.1.1). Catalysed by aspartate aminotransferase, cytoplasmic: 124267285; aspartate aminotransferase, mitochondrial: 124290145.

## Compounds on the reference map, across all species
CO2; Ammonia; L-Glutamate; 2-Oxoglutarate; L-Aspartate; L-Arginine; L-Glutamine; L-Ornithine; Urea; Fumarate; Carbamoyl phosphate; L-Citrulline; N-Acetylornithine; N-Acetyl-L-glutamate; Urea-1-carboxylate; N-Acetyl-L-glutamate 5-semialdehyde; N-(L-Arginino)succinate; N-Acetyl-L-glutamate 5-phosphate; N-Acetyl-L-citrulline; LysW-L-glutamate; LysW-L-glutamyl 5-phosphate; LysW-L-glutamate 5-semialdehyde; LysW-L-ornithine

This pathway is Arginine biosynthesis - Haliotis rubra (blacklip abalone).
KEGG pathway hrj00220
Class: Metabolism > Amino acid metabolism

## Modules complete in this genome
* Urea cycle (M00029)
* Arginine biosynthesis, ornithine => arginine (M00844)

## Related pathways
* Citrate cycle (TCA cycle); Pyrimidine metabolism; Alanine, aspartate and glutamate metabolism; Arginine and proline metabolism; D-Amino acid metabolism; Nitrogen metabolism
